A KEGG organism pathway
Organism: Oxalobacter formigenes (Prokaryotes > Bacteria > Betaproteobacteria > Oxalobacter)
Derived from the reference map by orthology, which does not show that the pathway is active here.

Reaction sequence 1:
Step 1: D-Glucose 1-phosphate => dTDP-glucose. dTTP + D-Glucose 1-phosphate <=> Diphosphate + dTDP-glucose (R02328, EC 2.7.7.24). Catalysed by glucose-1-phosphate thymidylyltransferase: rfbA (BRW83_1064).
Step 2: dTDP-glucose => dTDP-4-oxo-6-deoxy-D-glucose. dTDP-glucose <=> dTDP-4-oxo-6-deoxy-D-glucose + H2O (R06513, EC 4.2.1.46). Catalysed by dTDP-glucose 4,6-dehydratase: rfbB_1 (BRW83_1067).
Step 3: dTDP-4-oxo-6-deoxy-D-glucose <=> dTDP-4-dehydro-beta-L-rhamnose (R06514, EC 5.1.3.13). Catalysed by dTDP-4-dehydrorhamnose 3,5-epimerase: rfbC (BRW83_1065), rmlC (BRW83_1433).
Step 4: dTDP-4-dehydro-beta-L-rhamnose => dTDP-L-rhamnose. dTDP-L-rhamnose + NADP+ <=> dTDP-4-dehydro-beta-L-rhamnose + NADPH + H+ (R02777, EC 1.1.1.133). Catalysed by dTDP-4-dehydrorhamnose reductase: rmlD (BRW83_1066).

Further reactions:
  D-Glucose 1-phosphate <=> D-Glucose 6-phosphate (R08639, EC 5.4.2.2). Catalysed by phosphoglucomutase: pgm (BRW83_0683).
  1D-myo-Inositol 3-phosphate => myo-Inositol. 1D-myo-Inositol 3-phosphate + H2O <=> myo-Inositol + Orthophosphate (R01187, EC 3.1.3.25). Catalysed by myo-inositol-1(or 4)-monophosphatase: suhB (BRW83_1048).
  D-Glucose => D-Glucose 6-phosphate. ATP + D-Glucose <=> ADP + D-Glucose 6-phosphate (R00299, EC 2.7.1.2). Catalysed by glucokinase: glk (BRW83_2043).

The pathway described above: Streptomycin biosynthesis - Oxalobacter formigenes
KEGG pathway ofo00521
Class: Metabolism > Biosynthesis of other secondary metabolites

Streptomycin is an aminocyclitol-aminoglycoside antibiotic produced by Streptomyces griseus. Streptomycin consists of aminocyclitol (streptidine), 6-deoxyhexose (streptose), and N-methyl-L-glucosamine moieties, which are formed by independent biosynthetic pathways. All of the moieties are derived from D-glucose. The streptidine moiety is synthesized via myo-inositol, which is then oxidized at C-1 and transaminated to give scyllo-inosamine. After phosphorylation, the compound is transamidinated by arginine. The same procedure is repeated at the C-3 position. The streptose moiety is made from D-glucose via a dTDP-glucose pathway. The exact biosynthetic route for the N-methyl-L-glucosamine moiety is unknown, though the biosynthetic gene cluster have been proposed.

Modules complete in this genome:
  dTDP-L-Rha biosynthesis, Glc-1P => dTDP-L-Rha (M00793)
